NAD(+) biosynthesis in Andreesenella acetica

Class: Cofactor biosynthesis. Proteins placed by automatic annotation (unreviewed entries).

Sub-pathway: iminoaspartate from L-aspartate (oxidase route)
Step 1 of 1: L-aspartate oxidase (EC 1.4.3.16). Genes: nadB (CACET_c00160, A0A0D8I6B9)
  L-aspartate + O2 = iminosuccinate + H2O2 [RHEA:25876]

Sub-pathway: nicotinate D-ribonucleotide from nicotinate
Step 1 of 1: nicotinate phosphoribosyltransferase (EC 6.3.4.21). Genes: pncB (CACET_c00800, A0A0D8IAX4)
  5-phospho-alpha-D-ribose 1-diphosphate + nicotinate + ATP + H2O = nicotinate beta-D-ribonucleotide + ADP + phosphate + diphosphate [RHEA:36163]

Sub-pathway: quinolinate from iminoaspartate
Step 1 of 1: quinolinate synthase (EC 2.5.1.72). Genes: nadA (CACET_c00150, A0A0G3W5A5)
  iminosuccinate + dihydroxyacetone phosphate = quinolinate + phosphate + 2 H2O + H(+) [RHEA:25888]

Sub-pathway: nicotinate D-ribonucleotide from quinolinate
Step 1 of 1: nicotinate-nucleotide diphosphorylase (carboxylating) (EC 2.4.2.19). Genes: nadC (CACET_c00170, A0A0D8I5N3)
  nicotinate beta-D-ribonucleotide + CO2 + diphosphate = quinolinate + 5-phospho-alpha-D-ribose 1-diphosphate + 2 H(+) [RHEA:12733]

Sub-pathway: deamido-NAD(+) from nicotinate D-ribonucleotide
Step 1 of 1: nicotinate-nucleotide adenylyltransferase (EC 2.7.7.18). Genes: nadD (CACET_c16620, A0A0G3W8Y7)
  nicotinate beta-D-ribonucleotide + ATP + H(+) = deamido-NAD(+) + diphosphate [RHEA:22860]

Sub-pathway: NAD(+) from deamido-NAD(+) (L-Gln route)
Step 1 of 1: NAD(+) synthase (glutamine-hydrolyzing) (EC 6.3.5.1). Genes: nadE2 (CACET_c28700, A0A0D8I9I1)
  deamido-NAD(+) + L-glutamine + ATP + H2O = L-glutamate + AMP + diphosphate + NAD(+) + H(+) [RHEA:24384]

Sub-pathway: NAD(+) from deamido-NAD(+) (ammonia route)
Step 1 of 1: NAD(+) synthase (EC 6.3.1.5). Genes: nadE1 (CACET_c16130, A0A0G3WAX9)
  deamido-NAD(+) + NH4(+) + ATP = AMP + diphosphate + NAD(+) + H(+) [RHEA:21188]
